Bacterial chemotaxis - Lysobacter soli
KEGG pathway lsol02030
Organism: Lysobacter soli (Prokaryotes > Bacteria > other Gammaproteobacteria > Lysobacter)
Projected from a reference pathway through KEGG orthologs, so not all of it need apply to this organism.
Class: Cellular Processes > Cell motility

Chemotaxis is the process by which cells sense chemical gradients in their environment and then move towards more favorable conditions. In chemotaxis, events at the receptors control autophosphorylation of the CheA histidine kinase, and the phosphohistidine is the substrate for the response regulator CheY, which catalyzes the transfer of the phosphoryl group to a conserved aspartate. The resulting CheY-P can interact with the switch mechanism in the motor. This interaction causes a change in behavior, such as in direction or speed of rotation of flagella.

Interactions and regulation (reference wiring, genes placed by orthology)
  GOY17_15585 [cheA]/GOY17_15620 [cheA] activates cheY/GOY17_15615 [cheY], cheB group (cheB, GOY17_09795 [cheB], GOY17_01810 [cheB], GOY17_01815 [cheBR]) and GOY17_15375 [cheV] by phosphorylation.
  cheB group activates and inhibits GOY17_05730 [mcp] group (GOY17_05730 [mcp], GOY17_10125 [mcp], GOY17_15630 [mcp], GOY17_15635 [mcp], GOY17_15670 [mcp], GOY17_13680 [mcp]) by demethylation.
  GOY17_05730 [mcp] group activates the complex of GOY17_15605 [cheW]/GOY17_15625 [cheW] + GOY17_15585 [cheA]/GOY17_15620 [cheA].
  cheY/GOY17_15615 [cheY] acts indirectly on the complex of fliN + fliM + fliG.
  The complex of fliN + fliM + fliG acts indirectly on the complex of motA/GOY17_15590 [motA] + motD/motB.
  cheD activates GOY17_05730 [mcp] group.
  GOY17_15655 [cheR]/GOY17_01815 [cheBR] activates and inhibits GOY17_05730 [mcp] group by methylation.
  GOY17_15580 [cheZ] inhibits cheY/GOY17_15615 [cheY] by dephosphorylation.
  fliN inhibits cheY/GOY17_15615 [cheY] by dephosphorylation.

Genes
  GOY17_05730: HAMP domain-containing protein [K03406]
  GOY17_10125: HAMP domain-containing protein [K03406]
  GOY17_15630: PAS domain S-box protein [K03406]
  GOY17_15635: HAMP domain-containing protein [K03406]
  GOY17_15670: chemotaxis protein [K03406]
  GOY17_13680: HAMP domain-containing protein [K03406]
  GOY17_15585: chemotaxis protein CheA [K03407; EC 2.7.13.3]
  GOY17_15620: chemotaxis protein CheA [K03407; EC 2.7.13.3]
  GOY17_15605: chemotaxis protein CheW [K03408]
  GOY17_15625: chemotaxis protein CheW [K03408]
  cheY (GOY17_15575): chemotaxis protein CheY [K03413]
  GOY17_15615: response regulator [K03413]
  GOY17_15580: chemotaxis protein [K03414]
  GOY17_09795: chemotaxis protein CheB [K03412; EC 3.1.1.61, 3.5.1.44]
  cheB (GOY17_15665): chemotaxis-specific protein-glutamate methyltransferase CheB [K03412; EC 3.1.1.61, 3.5.1.44]
  GOY17_01810: chemotaxis protein CheB [K03412; EC 3.1.1.61, 3.5.1.44]
  GOY17_01815: PAS domain S-box protein [K13924; EC 2.1.1.80, 3.1.1.61]
  GOY17_15375: response regulator [K03415]
  cheD (GOY17_15660): chemoreceptor glutamine deamidase CheD [K03411; EC 3.5.1.44]
  GOY17_15655: chemotaxis protein CheR [K00575; EC 2.1.1.80]
  fliG (GOY17_15490): flagellar motor switch protein FliG [K02410]
  fliM (GOY17_15520): flagellar motor switch protein FliM [K02416]
  fliN (GOY17_15525): flagellar motor switch protein FliN [K02417]
  GOY17_15590: flagellar motor protein [K02556]
  motA (GOY17_02820): flagellar motor stator protein MotA [K02556]
  motD (GOY17_15595): flagellar motor protein MotD [K02557]
  motB (GOY17_02825): flagellar motor protein MotB [K02557]
